# Fermt3
Organism: Rattus norvegicus (translated from human by orthology)
Identifier: B2GVB9

Regulation collected from pathway and interaction resources:
- Prkca activates Fermt3 [PhosphoSite, SIGNOR, iPTMnet; PMID 25609252, 32730588]
- A0A0G2JSI8 regulates transcription of Fermt3 [HTRIdb; PMID 20610535]
- E2f4 regulates transcription of Fermt3 [HTRIdb; PMID 17531812]
- Foxp3 regulates transcription of Fermt3 [HTRIdb; PMID 20554955]
- Binding partners, no direction known: A0A8I6A9D5 [HPRD, SPIKE; PMID 15231747]